Organism: Mus musculus (translated from human by orthology)

Regulation collected from pathway and interaction resources:
1. Atm (Serine-protein kinase ATM) acts on [this gene product] [SPIKE; PMID 17525332]

Target: Brwd3
Identifier: A2AHJ4
Protein name: Bromodomain and WD repeat-containing protein 3